Pathway: Mycolic acid biosynthesis - Pararhodospirillum photometricum
KEGG pathway rpm00074
Organism: Pararhodospirillum photometricum (Prokaryotes > Bacteria > Alphaproteobacteria > Pararhodospirillum)
Derived from the reference map by orthology, which does not show that the pathway is active here.
Only part of this genome's gene assignments is listed here.
Class: Metabolism > Lipid metabolism

Reactions
  Malonyl-CoA + Acyl-carrier protein => Malonyl-[acyl-carrier protein]. Malonyl-CoA + Acyl-carrier protein <=> CoA + Malonyl-[acyl-carrier protein] (R01626, EC 2.3.1.39). Catalysed by [acyl-carrier-protein] S-malonyltransferase: RSPPHO_01369.
